2-deoxy-D-ribose 1-phosphate degradation in Blastomyces parvus

Class: Carbohydrate degradation. Proteins placed by automatic annotation (unreviewed entries).

Sub-pathway: D-glyceraldehyde 3-phosphate and acetaldehyde from 2-deoxy-alpha-D-ribose 1-phosphate
Step 2 of 2: deoxyribose-phosphate aldolase (EC 4.1.2.4). Genes: GX51_00671 (A0A2B7XKU2)
  2-deoxy-D-ribose 5-phosphate = D-glyceraldehyde 3-phosphate + acetaldehyde [RHEA:12821]
